A KEGG organism pathway
Organism: Eikenella exigua (Prokaryotes > Bacteria > Betaproteobacteria > Eikenella)
Projected from a reference pathway through KEGG orthologs, so not all of it need apply to this organism.

[Reactions]
  D-Mannose 6-phosphate <=> D-Mannose 1-phosphate (R01818, EC 5.4.2.8). Catalysed by phosphomannomutase / phosphoglucomutase: EZJ17_04435.
  D-Fructose => D-Fructose 6-phosphate. ATP + D-Fructose <=> ADP + D-Fructose 6-phosphate (R00760, EC 2.7.1.4). Catalysed by fructokinase: EZJ17_04320.
  D-Fructose 1,6-bisphosphate => D-Fructose 6-phosphate. D-Fructose 1,6-bisphosphate + H2O <=> D-Fructose 6-phosphate + Orthophosphate (R00762, EC 3.1.3.11). Catalysed by fructose-1,6-bisphosphatase I: EZJ17_05600.
  D-Fructose 1,6-bisphosphate <=> D-Glyceraldehyde 3-phosphate. D-Fructose 1,6-bisphosphate <=> Glycerone phosphate + D-Glyceraldehyde 3-phosphate (R01068, EC 4.1.2.13). Catalysed by fructose-bisphosphate aldolase, class II: EZJ17_07465; fructose-bisphosphate aldolase, class I: EZJ17_09655.
  D-Glyceraldehyde 3-phosphate <=> Glycerone phosphate (R01015, EC 5.3.1.1). Catalysed by triosephosphate isomerase (TIM): EZJ17_02140.
  D-Fructose 1-phosphate <=> Glycerone phosphate + D-Glyceraldehyde (R02568, EC 4.1.2.13). Catalysed by fructose-bisphosphate aldolase, class II: EZJ17_07465; fructose-bisphosphate aldolase, class I: EZJ17_09655.
  D-Mannose => D-Mannose 6-phosphate. Protein N(pi)-phospho-L-histidine + D-Mannose <=> Protein histidine + D-Mannose 6-phosphate (R02630, EC 2.7.1.191). Catalysed by mannose PTS system EIIA component: EZJ17_06065.

The pathway described above: Fructose and mannose metabolism - Eikenella exigua
KEGG pathway eex00051
Class: Metabolism > Carbohydrate metabolism
